Organism: Quercus lobata
Source: MapMan bin assignment (PLAZA 5.0)

Genes assigned to this bin (1):
- LOC115955089 (adenylosuccinate lyase-like)

MapMan bin: Nucleotide metabolism > purines > ribonucleotide (RN) anabolism > adenylosuccinate lyase
Identifier: 6.1.1.8
Parent bin: Nucleotide metabolism > purines > ribonucleotide (RN) anabolism
